A KEGG organism pathway
Organism: Crotalus tigris (Tiger rattlesnake) (Eukaryotes > Animals > Reptiles > Squamata)
Genes are placed on KEGG's reference pathway by orthology. The organism may not use every step.

Interactions and regulation (reference wiring, genes placed by orthology):
  LPAR1/120311042 [LPAR1] is linked to 1-Acyl-sn-glycerol 3-phosphate (relation type not given).
  LPAR1/120311042 [LPAR1] activates GNAI3/GNAI2/120299803 [GNAI].
  GNAI3/GNAI2/120299803 [GNAI] activates HRAS group (HRAS, KRAS, NRAS, 120304533 [KRAS]).
  HRAS group activates RAF1.
  RAF1 activates MAP2K1/MAP2K2.
  MAP2K1/MAP2K2 activates MAPK1/120304407 [ERK].
  MAPK1/120304407 [ERK] inhibits GJA1/GJD2/120319856 [GJD2] by phosphorylation.
  GJA1/GJD2/120319856 [GJD2] binds GJA1/GJD2/120319856 [GJD2] and TJP1.
  GJA1 binds GJA1.
  EGF group (EGF, PDGFA, PDGFB, PDGFD, PDGFC, 120312052 [PDGFC_D]) activates EGFR/PDGFRA/PDGFRB.
  EGFR/PDGFRA/PDGFRB activates GRB2 and SRC.
  GRB2 activates SOS1/SOS2.
  SOS1/SOS2 activates HRAS group.
  SRC activates MAP3K2.
  SRC acts indirectly on GJA1/GJD2/120319856 [GJD2].
  MAP3K2 activates MAP2K5.
  MAP2K5 activates MAPK7.
  MAPK7 inhibits GJA1/GJD2/120319856 [GJD2] by phosphorylation.
  CSNK1D activates GJA1 by phosphorylation.
  GJA1 binds TUBA4A group (TUBA4A, 120297008 [TUBA], 120306154 [TUBA], 120306155 [TUBA], 120306157 [TUBA], 120308500 [TUBA], 120308994 [TUBA], 120309009 [TUBA], 120318339 [TUBA], 120318832 [TUBA], 120319063 [TUBA], 120319152 [TUBA]) and TUBB6 group (TUBB6, TUBB2A, TUBB4B, TUBB, 120306175 [TUBB], 120307612 [TUBB], 120317706 [TUBB]).
  ADRB1 is linked to L-Noradrenaline (relation type not given).
  ADRB1 activates GNAS.
  GNAS activates ADCY1 group (ADCY1, ADCY2, ADCY3, ADCY4, ADCY5, ADCY6, ADCY7, ADCY8, ADCY9).
  ADCY1 group is linked to PRKACB/120309375 [PKA] via 3',5'-Cyclic AMP.
  PRKACB/120309375 [PKA] acts indirectly on GJA1/GJD2/120319856 [GJD2].
  CDK1 inhibits GJA1/GJD2/120319856 [GJD2] by phosphorylation.
  DRD1 is linked to Dopamine (relation type not given).
  DRD1 activates GNAS.
  DRD2 is linked to Dopamine (relation type not given).
  DRD2 activates GNAI3/GNAI2/120299803 [GNAI].
  GNAI3/GNAI2/120299803 [GNAI] inhibits ADCY1 group.
  HTR2A/HTR2B/120313197 [HTR2] is linked to Serotonin (relation type not given).
  HTR2A/HTR2B/120313197 [HTR2] activates GNA11/120316041 [GNAQ].
  GNA11/120316041 [GNAQ] activates PLCB2 group (PLCB2, PLCB4, PLCB1, PLCB3).
  PLCB2 group is linked to PRKCA/PRKCB/PRKCG via Diacylglycerol.
  PLCB2 group is linked to ITPR1/ITPR2/ITPR3 via D-myo-Inositol 1,4,5-trisphosphate.
  PRKCA/PRKCB/PRKCG acts indirectly on GJA1/GJD2/120319856 [GJD2].
  ITPR1/ITPR2/ITPR3 is linked to PRKCA/PRKCB/PRKCG via Calcium cation.
  GRM1/GRM5 is linked to L-Glutamate (relation type not given).
  GRM1/GRM5 activates GNA11/120316041 [GNAQ].
  GUCY1A2 group (GUCY1A2, GUCY1A1, GUCY1B1, 120298251 [GUCY1B], 120317895 [GUCY1B], 120318467 [GUCY1B]) is linked to PRKG1/PRKG2/120309158 [PRKG2] via 3',5'-Cyclic GMP.
  GUCY1A2 group is linked to Nitric oxide (relation type not given).
  PRKG1/PRKG2/120309158 [PRKG2] acts indirectly on GJA1/GJD2/120319856 [GJD2].

Genes:
  CDK1 (120318546): cyclin-dependent kinase 1 [K02087; EC 2.7.11.22, 2.7.11.23]
  PRKCA (120300008): protein kinase C alpha type [K02677; EC 2.7.11.13]
  HRAS (120302590): GTPase HRas [K02833]
  SOS1 (120297810): son of sevenless [K03099]
  SOS2 (120301817): son of sevenless [K03099]
  ADRB1 (120312256): beta-1 adrenergic receptor isoform X1 [K04141]
  DRD1 (120311886): dopamine receptor D1 [K04144]
  DRD2 (120311250): dopamine receptor D2 [K04145]
  HTR2A (120300426): 5-hydroxytryptamine receptor 2 [K04157]
  120313197: 5-hydroxytryptamine receptor 2 [K04157]
  HTR2B (120320311): 5-hydroxytryptamine receptor 2 [K04157]
  LPAR1 (120308030): lysophosphatidic acid receptor 1 [K04289]
  120311042: lysophosphatidic acid receptor 1 [K04289]
  PRKACB (120297855): cAMP-dependent protein kinase catalytic subunit beta isoform X1 [K04345; EC 2.7.11.11]
  120309375: cAMP-dependent protein kinase catalytic subunit alpha-like [K04345; EC 2.7.11.11]
  EGF (120305920): epidermal growth factor [K04357]
  PDGFA (120315695): platelet-derived growth factor subunit A [K04359]
  EGFR (120305219): epidermal growth factor receptor isoform X1 [K04361; EC 2.7.10.1]
  PDGFRA (120316828): platelet-derived growth factor receptor alpha [K04363; EC 2.7.10.1]
  GRB2 (120307788): growth factor receptor-bound protein 2 [K04364]
  RAF1 (120307629): RAF proto-oncogene serine/threonine-protein kinase isoform X1 [K04366; EC 2.7.11.1]
  MAP2K1 (120320137): dual specificity mitogen-activated protein kinase kinase 1 [K04368; EC 2.7.12.2]
  MAP2K2 (120305410): dual specificity mitogen-activated protein kinase kinase 2 [K04369; EC 2.7.12.2]
  MAPK1 (120303124): mitogen-activated protein kinase 1 [K04371; EC 2.7.11.24]
  120304407: mitogen-activated protein kinase 1-like [K04371; EC 2.7.11.24]
  MAP3K2 (120298299): mitogen-activated protein kinase kinase kinase 2 [K04420; EC 2.7.11.25]
  MAP2K5 (120320150): dual specificity mitogen-activated protein kinase kinase 5 isoform X1 [K04463; EC 2.7.12.2]
  MAPK7 (120302324): mitogen-activated protein kinase 7 [K04464; EC 2.7.11.24]
  GRM1 (120309532): metabotropic glutamate receptor 1 [K04603]
  GRM5 (120307810): metabotropic glutamate receptor 5 [K04604]
  GNAI3 (120298914): guanine nucleotide-binding protein G(i) subunit alpha [K04630]
  120299803: guanine nucleotide-binding protein G(i) subunit alpha-1 [K04630]
  GNAI2 (120303834): guanine nucleotide-binding protein G(i) subunit alpha-2 isoform X1 [K04630]
  GNAS (120317707): guanine nucleotide-binding protein G(s) subunit alpha isoform X1 [K04632]
  120316041: guanine nucleotide-binding protein G(q) subunit alpha [K04634]
  GNA11 (120297072): guanine nucleotide-binding protein subunit alpha-11 [K04635]
  ITPR1 (120304039): inositol 1,4,5-trisphosphate receptor type 1 isoform X1 [K04958]
  ITPR2 (120314459): inositol 1,4,5-triphosphate receptor type 2 [K04959]
  ITPR3 (120299035): inositol 1,4,5-triphosphate receptor type 3 [K04960]
  PDGFRB (120306869): platelet-derived growth factor receptor beta [K05089; EC 2.7.10.1]
  120312052: platelet derived growth factor C/D [K05450]
  PDGFD (120313888): platelet derived growth factor C/D [K05450]
  PDGFC (120315885): platelet derived growth factor C/D [K05450]
  TJP1 (120306596): tight junction protein ZO-1 isoform X1 [K05701]
  SRC (120311632): proto-oncogene tyrosine-protein kinase Src isoform X1 [K05704; EC 2.7.10.2]
  PLCB2 (120307675): 1-phosphatidylinositol 4,5-bisphosphate phosphodiesterase beta-2 [K05858; EC 3.1.4.11]
  PLCB4 (120315294): 1-phosphatidylinositol 4,5-bisphosphate phosphodiesterase beta-4 isoform X1 [K05858; EC 3.1.4.11]
  PLCB1 (120315307): 1-phosphatidylinositol 4,5-bisphosphate phosphodiesterase beta-1 isoform X1 [K05858; EC 3.1.4.11]
  PLCB3 (120317177): 1-phosphatidylinositol 4,5-bisphosphate phosphodiesterase beta-3 [K05858; EC 3.1.4.11]
  GJA1 (120308066): gap junction alpha-1 protein [K07372]
  GJD2 (120304888): gap junction delta-2 protein [K07373]
  120319856: gap junction delta-2 protein [K07373]
  120297008: tubulin alpha-8 chain [K07374]
  120306154: tubulin alpha-1B chain [K07374]
  120306155: tubulin alpha-1A chain-like [K07374]
  120306157: tubulin alpha-1C chain [K07374]
  120308500: tubulin alpha-3 chain [K07374]
  120308994: tubulin alpha-3 chain isoform X1 [K07374]
  120309009: tubulin alpha-3 chain-like [K07374]
  TUBA4A (120318329): tubulin alpha-4A chain [K07374]
  120318339: tubulin alpha-1D chain [K07374]
  120318832: tubulin alpha-1C chain-like [K07374]
  120319063: tubulin alpha-8 chain-like isoform X1 [K07374]
  120319152: tubulin alpha-8 chain isoform X1 [K07374]
  120306175: tubulin beta-4B chain-like [K07375]
  TUBB6 (120306285): tubulin beta-6 chain [K07375]
  120307612: tubulin beta-2 chain [K07375]
  TUBB2A (120307618): tubulin beta-2A chain [K07375]
  TUBB4B (120308614): tubulin beta-4B chain [K07375]
  TUBB (120314240): tubulin beta chain [K07375]
  120317706: tubulin beta-6 chain [K07375]
  PRKG1 (120301046): cGMP-dependent protein kinase 1 isoform X1 [K07376; EC 2.7.11.12]
  120304533: GTPase KRas [K07827]
  KRAS (120309804): GTPase KRas isoform X1 [K07827]
  NRAS (120314134): GTPase NRas [K07828]
  ADCY1 (120312767): adenylate cyclase type 1 isoform X1 [K08041; EC 4.6.1.1]
  ADCY2 (120301698): adenylate cyclase type 2 isoform X1 [K08042; EC 4.6.1.1]
  ADCY3 (120309099): adenylate cyclase type 3 isoform X1 [K08043; EC 4.6.1.1]
  ADCY4 (120314849): adenylate cyclase type 4 isoform X1 [K08044; EC 4.6.1.1]
  ADCY5 (120311904): adenylate cyclase type 5 [K08045; EC 4.6.1.1]
  ADCY6 (120302331): adenylate cyclase type 6 isoform X1 [K08046; EC 4.6.1.1]
  ADCY7 (120312119): adenylate cyclase type 7 isoform X1 [K08047; EC 4.6.1.1]
  ADCY8 (120304822): adenylate cyclase type 8 isoform X1 [K08048; EC 4.6.1.1]
  ADCY9 (120315776): adenylate cyclase type 9 [K08049; EC 4.6.1.1]
  CSNK1D (120308278): casein kinase I isoform X1 [K08959; EC 2.7.11.1]
  GUCY1A2 (120298344): guanylate cyclase soluble subunit alpha-2 [K12318; EC 4.6.1.2]
  GUCY1A1 (120315881): guanylate cyclase soluble subunit alpha-1 [K12318; EC 4.6.1.2]
  120298251: guanylate cyclase soluble subunit beta-2-like [K12319; EC 4.6.1.2]
  GUCY1B1 (120315882): guanylate cyclase soluble subunit beta-1 [K12319; EC 4.6.1.2]
  120317895: guanylate cyclase soluble subunit beta-2-like [K12319; EC 4.6.1.2]
  120318467: guanylate cyclase soluble subunit beta-1-like [K12319; EC 4.6.1.2]
  PDGFB (120304652): platelet-derived growth factor subunit B [K17386]
  120309158: cGMP-dependent protein kinase 2-like [K19477; EC 2.7.11.12]
  PRKG2 (120311420): cGMP-dependent protein kinase 2 [K19477; EC 2.7.11.12]
  PRKCB (120310838): protein kinase C beta type isoform X1 [K19662; EC 2.7.11.13]
  PRKCG (120304480): protein kinase C gamma type isoform X1 [K19663; EC 2.7.11.13]

The pathway described above: Gap junction - Crotalus tigris (Tiger rattlesnake)
KEGG pathway ctig04540
Class: Cellular Processes > Cellular community - eukaryotes

Gap junctions contain intercellular channels that allow direct communication between the cytosolic compartments of adjacent cells. Each gap junction channel is formed by docking of two 'hemichannels', each containing six connexins, contributed by each neighboring cell. These channels permit the direct transfer of small molecules including ions, amino acids, nucleotides, second messengers and other metabolites between adjacent cells. Gap junctional communication is essential for many physiological events, including embryonic development, electrical coupling, metabolic transport, apoptosis, and tissue homeostasis. Communication through Gap Junction is sensitive to a variety of stimuli, including changes in the level of intracellular Ca2+, pH, transjunctional applied voltage and phosphorylation/dephosphorylation processes. This figure represents the possible activation routes of different protein kinases involved in Cx43 and Cx36 phosphorylation.
